Spermidine biosynthesis in Clostridium thermopalmarium DSM 5974

Class: Amine and polyamine biosynthesis. Proteins placed by automatic annotation (unreviewed entries).

Sub-pathway: spermidine from putrescine
Step 1 of 1: spermidine synthase (EC 2.5.1.16). Genes: speE_1 (CPAL_12700, A0A2T0AT64)
  S-adenosyl 3-(methylsulfanyl)propylamine + putrescine = S-methyl-5'-thioadenosine + spermidine + H(+) [RHEA:12721]
